# Quorum sensing - Syntrophus buswellii
KEGG pathway sbus02024
Organism: Syntrophus buswellii (Prokaryotes > Bacteria > Thermodesulfobacteriota > Syntrophus)
The steps and any description are KEGG's general ones. This genome's genes are matched to them by orthology.
Only part of this genome's gene assignments is listed here.
Class: Cellular Processes > Cellular community - prokaryotes

Genes
* trpE (ACJ77P_05910): anthranilate synthase component I [K01657; EC 4.1.3.27]
* secE (ACJ77P_02305): preprotein translocase subunit SecE [K03073]
* secG (ACJ77P_14090): preprotein translocase subunit SecG [K03075]
* secY (ACJ77P_02465): preprotein translocase subunit SecY [K03076]
* ftsY (ACJ77P_08870): fused signal recognition particle receptor [K03110]
* yajC (ACJ77P_11330): preprotein translocase subunit YajC [K03210]
